Organism: Manihot esculenta
Source: MapMan bin assignment (MapMan store resource 540)

2S albumin (6):
manes.03g123400, manes.03g123500, LOC110602715, manes.14g028300, manes.06g144800, LOC110611613

2S globulin (4):
LOC110612922 LOC110626055 LOC110626996 LOC110628178

11S globulin family (13):
- LOC110628810
- LOC110629402
- LOC110611674
- LOC110626927 (glutelin type-A 1)
- manes.15g041100
- LOC110624329 (legumin B)
- LOC110628912
- LOC110625923
- LOC110630087
- LOC110625759
- LOC110624082 (legumin type B)
- LOC110628385
- LOC110601967 (legumin B)

7S globulin family (6):
LOC110614837, LOC110614839, manes.s025500, LOC110626652, LOC110614835, LOC110630427

MapMan bin: Protein homeostasis > protein storage > seed storage protein activities
Identifier: 19.5.1
Parent bin: Protein homeostasis > protein storage
Child terms with annotated genes: Protein homeostasis > protein storage > seed storage protein activities > 2S albumin seed storage protein (SESA) (6); Protein homeostasis > protein storage > seed storage protein activities > 2S globulin (4); Protein homeostasis > protein storage > seed storage protein activities > 11S globulin family (13); Protein homeostasis > protein storage > seed storage protein activities > 7S globulin family (6)
